Organism: Secale cereale
Source: MapMan bin assignment (PLAZA 5.0)

Genes assigned to this bin (11):
GWHGASIY001694, GWHGASIY006479, GWHGASIY010508, GWHGASIY013893, GWHGASIY019341, GWHGASIY019964, GWHGASIY019967, GWHGASIY024470, GWHGASIY025486, GWHGASIY029418, GWHGASIY041491

MapMan bin: Vesicle trafficking > post-Golgi trafficking > vacuolar protein sorting > lytic vacuole sorting receptor (VSR)
Identifier: 22.3.3.1
Parent bin: Vesicle trafficking > post-Golgi trafficking > vacuolar protein sorting
